Organism: Halanaerobium saccharolyticum subsp. saccharolyticum DSM 6643. Proteins placed by automatic annotation (unreviewed entries).

Other members. Genes: HSACCH_00230 (M5DXN2)

Pathway: butanoate metabolism (lipid metabolism) in Halanaerobium saccharolyticum subsp. saccharolyticum DSM 6643.
